UDP-α-D-galacturonate biosynthesis I (from UDP-D-glucuronate)

Organism: Zea mays CML69
Source: MaizeGDB_E2P2_CML69 E2P2 pathway table (computationally predicted pathway/genome database)

Steps:
1. UDP-α-D-glucuronate => UDP-α-D-galacturonate (EC 5.1.3.6; UDP-GLUCURONATE-4-EPIMERASE-RXN)
   enzyme: UDP-glucuronate 4-epimerase, encoded by Zm00020ab011370, Zm00020ab036860, Zm00020ab176750, Zm00020ab195020, Zm00020ab261090, Zm00020ab282560, Zm00020ab322250, Zm00020ab379810, Zm00020ab404180

Genes (9): Zm00020ab011370, Zm00020ab036860, Zm00020ab176750, Zm00020ab195020, Zm00020ab261090, Zm00020ab282560, Zm00020ab322250, Zm00020ab379810, Zm00020ab404180

Identifier: PWY-4861
Synonyms: UDP-galacturonic acid biosynthesis; UDP-GalA biosynthesis; UDP-D-galacturonate biosynthesis I (from UDP-D-glucuronate)
Pathway class: UDP-sugar Biosynthesis
Evidence in the reference record: computational

Summary (from the reference record of this pathway):
General Information: Galacturonate (GalA) is a major sugar residue of plant polysaccharides and a minor component of some plant arabinogalactan proteins [PMID 8727785]. GalA is also found in various cell-surface polysaccharides of different Gram-negative and Gram-positive bacteria (for review, see [PMID 15563616]). The incorporation of GalA into those polysaccharides is performed by transfer of the GalA residue from its activated nucleotide-sugar form: UDP-α-D-galacturonate (UDP-GalA). This nucleotide sugar is formed through the conversion of UDP-α-D-glucuronate (UDP-GlcA) to UDP-GalA by a nucleotide-sugar 4-epimerase. For some plants, the UDP-α-D-glucuronate biosynthesis (from myo-inositol) leading to the formation of UDP-GlcA from myo-inositol was shown to be a major source of UDP-GalA. However, myo-inositol is not always a quantitatively important source of carbon for cell wall uronide and pentose units.
